AMP biosynthesis via de novo pathway in Periweissella fabalis

Class: Purine metabolism. Proteins placed by automatic annotation (unreviewed entries).

Sub-pathway: AMP from IMP
Step 1 of 2: adenylosuccinate synthase (EC 6.3.4.4). Genes: purA (HF964_04870, A0A7X6S2L3)
  IMP + L-aspartate + GTP = N(6)-(1,2-dicarboxyethyl)-AMP + GDP + phosphate + 2 H(+) [RHEA:15753]
Step 2 of 2: adenylosuccinate lyase (EC 4.3.2.2). Genes: purB (HF964_04865, A0A7X6S2J4)
  (2S)-2-[5-amino-1-(5-phospho-beta-D-ribosyl)imidazole-4-carboxamido]succinate = 5-amino-1-(5-phospho-beta-D-ribosyl)imidazole-4-carboxamide + fumarate [RHEA:23920]
  N(6)-(1,2-dicarboxyethyl)-AMP = fumarate + AMP [RHEA:16853]
